One subsystem of 16bestgem Pylaiella littoralis, a genome-scale metabolic model of Pylaiella littoralis: 31 reactions and 34 genes.

1. acetoacetyl-[acyl-carrier protein] reductase
   an acetoacetyl-[acp] + NADPH + H+ -> a (3R)-3-hydroxybutanoyl-[acp] + NADP+  (cytosol)
   Genes: (P_littoralis_Contig265_92_4) or (P_littoralis_Contig274_27_2 and P_littoralis_Contig76_155_1) or (P_littoralis_Contig289_44_2) or (P_littoralis_Contig512_45_2) or (P_littoralis_Contig269_54_1) or (P_littoralis_Contig274_27_2) or (P_littoralis_Contig76_155_1) or (P_littoralis_Contig14_185_2) or (P_littoralis_Contig86_36_1)

2. (3R)-3-hydroxybutanoyl-[acyl-carrier-protein] hydratase
   a (3R)-3-hydroxybutanoyl-[acp] -> H2O + a (2E)-but-2-enoyl-[acp]  (cytosol)
   Genes: P_littoralis_Contig116_20_1

3. crotonyl-[acp] reductase
   a (2E)-but-2-enoyl-[acp] + NADH + H+ -> a butanoyl-[acp] + NAD+  (cytosol)
   Genes: (P_littoralis_Contig234_32_1) or (P_littoralis_Contig249_43_6) or (P_littoralis_Contig3_150_1)

4. 3-oxo-hexanoyl-[acyl-carrier protein] synthase
   a butanoyl-[acp] + a malonyl-[acp] + H+ -> a 3-oxohexanoyl-[acp] + CO2 + a soluble [acyl-carrier protein]  (cytosol)
   Genes: (P_littoralis_Contig40_142_2 and P_littoralis_Contig139_106_1 and P_littoralis_Contig641_13_2) or (P_littoralis_Contig40_142_2) or (P_littoralis_Contig139_106_1) or (P_littoralis_Contig641_13_2) or (P_littoralis_Contig40_142_2 and P_littoralis_Contig139_106_1) or (P_littoralis_Contig438_14_266) or (P_littoralis_Contig24_35_2) or (P_littoralis_Contig139_110_1) or (P_littoralis_Contig1091_10_3) or (P_littoralis_Contig139_96_3)

5. 3-hydroxyhexanoyl-[acyl-carrier protein] reductase
   a 3-oxohexanoyl-[acp] + NADPH + H+ -> a (3R)-3-hydroxyhexanoyl-[acp] + NADP+  (cytosol)
   Genes: (P_littoralis_Contig265_92_4) or (P_littoralis_Contig274_27_2 and P_littoralis_Contig76_155_1) or (P_littoralis_Contig289_44_2) or (P_littoralis_Contig512_45_2) or (P_littoralis_Contig269_54_1) or (P_littoralis_Contig274_27_2) or (P_littoralis_Contig76_155_1) or (P_littoralis_Contig14_185_2) or (P_littoralis_Contig86_36_1)

6. (3R)-3-Hydroxybutanoyl-[acyl-carrier-protein] hydro-lyase
   a (3R)-3-hydroxyhexanoyl-[acp] -> a (2E)-hex-2-enoyl-[acp] + H2O  (cytosol)
   Genes: P_littoralis_Contig116_20_1

7. trans hex-2-enoyl-[acp]-reductase
   a (2E)-hex-2-enoyl-[acp] + NADH + H+ -> a hexanoyl-[acp] + NAD+  (cytosol)
   Genes: (P_littoralis_Contig234_32_1) or (P_littoralis_Contig249_43_6) or (P_littoralis_Contig3_150_1)

8. 3-oxo-octanoyl-[acyl-carrier protein] synthase
   a malonyl-[acp] + a hexanoyl-[acp] + H+ -> a 3-oxooctanoyl-[acp] + CO2 + a soluble [acyl-carrier protein]  (cytosol)
   Genes: (P_littoralis_Contig641_13_2) or (P_littoralis_Contig139_106_1) or (P_littoralis_Contig40_142_2) or (P_littoralis_Contig40_142_2 and P_littoralis_Contig139_106_1 and P_littoralis_Contig641_13_2) or (P_littoralis_Contig40_142_2 and P_littoralis_Contig139_106_1) or (P_littoralis_Contig438_14_266) or (P_littoralis_Contig24_35_2) or (P_littoralis_Contig139_110_1) or (P_littoralis_Contig1091_10_3) or (P_littoralis_Contig139_96_3)

9. 3-oxo-octanoyl-[acyl-carrier protein] reductase
   a 3-oxooctanoyl-[acp] + NADPH + H+ -> a (3R)-3-hydroxyoctanoyl-[acp] + NADP+  (cytosol)
   Genes: (P_littoralis_Contig76_155_1) or (P_littoralis_Contig289_44_2) or (P_littoralis_Contig265_92_4) or (P_littoralis_Contig269_54_1) or (P_littoralis_Contig274_27_2) or (P_littoralis_Contig14_185_2) or (P_littoralis_Contig274_27_2 and P_littoralis_Contig76_155_1) or (P_littoralis_Contig512_45_2) or (P_littoralis_Contig86_36_1)

10. (3R)-3-hydroxyoctanoyl-[acyl-carrier protein] hydro-lyase (oct-2-enoyl-[acyl-carrier protein]-forming)
   a (3R)-3-hydroxyoctanoyl-[acp] -> a (2E)-oct-2-enoyl-[acp] + H2O  (cytosol)
   Genes: P_littoralis_Contig116_20_1

11. trans oct-2-enoyl-[acp] reductase
   a (2E)-oct-2-enoyl-[acp] + NADH + H+ -> an octanoyl-[acp] + NAD+  (cytosol)
   Genes: (P_littoralis_Contig234_32_1) or (P_littoralis_Contig249_43_6) or (P_littoralis_Contig3_150_1)

12. 3-oxo-decanoyl-[acyl-carrier protein] synthase
   an octanoyl-[acp] + a malonyl-[acp] + H+ -> a 3-oxodecanoyl-[acp] + CO2 + a soluble [acyl-carrier protein]  (cytosol)
   Genes: (P_littoralis_Contig641_13_2) or (P_littoralis_Contig40_142_2) or (P_littoralis_Contig139_106_1) or (P_littoralis_Contig40_142_2 and P_littoralis_Contig139_106_1) or (P_littoralis_Contig139_96_3)

13. 3-oxo-decanoyl-[acyl-carrier protein] reductase
   a 3-oxodecanoyl-[acp] + NADPH + H+ -> a (3R)-3-hydroxydecanoyl-[acp] + NADP+  (cytosol)
   Genes: (P_littoralis_Contig265_92_4) or (P_littoralis_Contig274_27_2 and P_littoralis_Contig76_155_1) or (P_littoralis_Contig289_44_2) or (P_littoralis_Contig512_45_2) or (P_littoralis_Contig269_54_1) or (P_littoralis_Contig274_27_2) or (P_littoralis_Contig76_155_1) or (P_littoralis_Contig14_185_2) or (P_littoralis_Contig86_36_1)

14. (3R)-3-hydroxydecanoyl-[acyl-carrier protein] hydro-lyase
   a (3R)-3-hydroxydecanoyl-[acp] -> a (2E)-dec-2-enoyl-[acp] + H2O  (cytosol)
   Genes: P_littoralis_Contig116_20_1

15. trans-Δ2-decenoyl-[acp]-reductase
   a (2E)-dec-2-enoyl-[acp] + NADH + H+ -> a decanoyl-[acp] + NAD+  (cytosol)
   Genes: (P_littoralis_Contig234_32_1) or (P_littoralis_Contig249_43_6) or (P_littoralis_Contig3_150_1)

16. 3-oxo-dodecanoyl-[acyl-carrier protein] synthase
   a decanoyl-[acp] + a malonyl-[acp] + H+ -> a 3-oxododecanoyl-[acp] + CO2 + a soluble [acyl-carrier protein]  (cytosol)
   Genes: (P_littoralis_Contig40_142_2 and P_littoralis_Contig139_106_1) or (P_littoralis_Contig139_96_3) or (P_littoralis_Contig40_142_2) or (P_littoralis_Contig641_13_2) or (P_littoralis_Contig139_106_1)

17. 3-oxo-dodecanoyl-[acyl-carrier protein] reductase
   a 3-oxododecanoyl-[acp] + NADPH + H+ -> a (3R)-3-hydroxydodecanoyl-[acp] + NADP+  (cytosol)
   Genes: (P_littoralis_Contig265_92_4) or (P_littoralis_Contig274_27_2) or (P_littoralis_Contig76_155_1) or (P_littoralis_Contig14_185_2) or (P_littoralis_Contig269_54_1) or (P_littoralis_Contig289_44_2) or (P_littoralis_Contig274_27_2 and P_littoralis_Contig76_155_1) or (P_littoralis_Contig512_45_2) or (P_littoralis_Contig86_36_1)

18. (3R)-3-Hydroxybutanoyl-[acyl-carrier-protein] hydro-lyase
   a (3R)-3-hydroxydodecanoyl-[acp] -> a (2E)-dodec-2-enoyl-[acp] + H2O  (cytosol)
   Genes: P_littoralis_Contig116_20_1

19. trans dodec-2-enoyl-[acp] reductase
   a (2E)-dodec-2-enoyl-[acp] + NADH + H+ -> a dodecanoyl-[acp] + NAD+  (cytosol)
   Genes: (P_littoralis_Contig249_43_6) or (P_littoralis_Contig234_32_1) or (P_littoralis_Contig3_150_1)

20. Dodecanoyl-[acyl-carrier-protein] hydrolase
   a dodecanoyl-[acp] + H2O -> a soluble [acyl-carrier protein] + laurate + H+  (cytosol)
   Genes: (P_littoralis_Contig67_5_3) or (P_littoralis_Contig23_93_1) or (P_littoralis_Contig23_94_1)

21. fatty-acid--CoA ligase (dodecanoate), peroxisomal
   laurate + CoA + ATP -> lauroyl-CoA + diphosphate + AMP  (cytosol)
   Genes: (P_littoralis_Contig66_62_1) or (P_littoralis_Contig407_21_4) or (P_littoralis_Contig279_20_8 and P_littoralis_Contig279_13_1) or (P_littoralis_Contig130_49_2) or (P_littoralis_Contig650_21_4) or (P_littoralis_Contig417_45_1) or (P_littoralis_Contig417_45_1 and P_littoralis_Contig224_30_1) or (P_littoralis_Contig121_86_1) or (P_littoralis_Contig279_20_8) or (P_littoralis_Contig279_13_1) or (P_littoralis_Contig43_21_3) or (P_littoralis_Contig315_42_1)

22. dodecanoyl-[acyl-carrier-protein]:malonyl-[acyl-carrier-protein]
   a dodecanoyl-[acp] + a malonyl-[acp] + H+ -> a soluble [acyl-carrier protein] + a 3-oxotetradecanoyl-[acp] + CO2  (cytosol)
   Genes: (P_littoralis_Contig641_13_2) or (P_littoralis_Contig139_106_1) or (P_littoralis_Contig40_142_2) or (P_littoralis_Contig40_142_2 and P_littoralis_Contig139_106_1) or (P_littoralis_Contig139_96_3)

23. 3-oxo-meristoyl-[acyl-carrier protein] reductase
   a 3-oxotetradecanoyl-[acp] + NADPH + H+ -> a (3R)-3-hydroxytetradecanoyl-[acp] + NADP+  (cytosol)
   Genes: (P_littoralis_Contig265_92_4) or (P_littoralis_Contig274_27_2 and P_littoralis_Contig76_155_1) or (P_littoralis_Contig289_44_2) or (P_littoralis_Contig512_45_2) or (P_littoralis_Contig269_54_1) or (P_littoralis_Contig274_27_2) or (P_littoralis_Contig76_155_1) or (P_littoralis_Contig14_185_2) or (P_littoralis_Contig86_36_1)

24. (3R)-3-Hydroxypalmitoyl-[acyl-carrier-protein] hydro-lyase
   a (3R)-3-hydroxytetradecanoyl-[acp] -> a (2E)-tetradec-2-enoyl-[acp] + H2O  (cytosol)
   Genes: P_littoralis_Contig116_20_1

25. trans tetradec-2-enoyl-[acp] reductase
   a (2E)-tetradec-2-enoyl-[acp] + NADH + H+ -> a myristoyl-[acp] + NAD+  (cytosol)
   Genes: (P_littoralis_Contig234_32_1) or (P_littoralis_Contig249_43_6) or (P_littoralis_Contig3_150_1)

26. 3-oxo-palmitoyl-[acyl-carrier protein] synthase
   a myristoyl-[acp] + a malonyl-[acp] + H+ -> a 3-oxohexadecanoyl-[acp] + CO2 + a soluble [acyl-carrier protein]  (cytosol)
   Genes: (P_littoralis_Contig641_13_2) or (P_littoralis_Contig40_142_2) or (P_littoralis_Contig139_106_1) or (P_littoralis_Contig40_142_2 and P_littoralis_Contig139_106_1) or (P_littoralis_Contig139_96_3)

27. 3-oxo-palmitoyl-[acyl-carrier protein] reductase
   a 3-oxohexadecanoyl-[acp] + NADPH + H+ -> a (3R)-3-hydroxyhexadecanoyl-[acp] + NADP+  (cytosol)
   Genes: (P_littoralis_Contig269_54_1) or (P_littoralis_Contig274_27_2) or (P_littoralis_Contig265_92_4) or (P_littoralis_Contig76_155_1) or (P_littoralis_Contig14_185_2) or (P_littoralis_Contig289_44_2)

28. (3R)-3-hydroxypalmitoyl-[acyl-carrier protein] hydro-lyase (hexadec-2-enoyl-[acyl-carrier protein]-forming)
   a (3R)-3-hydroxyhexadecanoyl-[acp] -> H2O + a (2E)-hexadec-2-enoyl-[acp]  (cytosol)
   Genes: P_littoralis_Contig116_20_1

29. trans hexadecenoyl-[acp] reductase
   a (2E)-hexadec-2-enoyl-[acp] + NADH + H+ -> a palmitoyl-[acp] + NAD+  (cytosol)
   Genes: (P_littoralis_Contig234_32_1) or (P_littoralis_Contig249_43_6) or (P_littoralis_Contig3_150_1)

30. fatty-acyl-ACP hydrolase
   a palmitoyl-[acp] + H2O -> palmitate + a soluble [acyl-carrier protein] + H+  (cytosol)
   Genes: (P_littoralis_Contig67_5_3) or (P_littoralis_Contig23_93_1) or (P_littoralis_Contig23_94_1)

31. Palmitate:CoA ligase (AMP-forming)
   palmitate + CoA + ATP -> palmitoyl-CoA + diphosphate + AMP  (cytosol)
   Genes: (P_littoralis_Contig279_20_8) or (P_littoralis_Contig43_21_3) or (P_littoralis_Contig66_62_1) or (P_littoralis_Contig650_21_4) or (P_littoralis_Contig279_13_1) or (P_littoralis_Contig130_49_2) or (P_littoralis_Contig417_45_1) or (P_littoralis_Contig121_86_1) or (P_littoralis_Contig407_21_4) or (P_littoralis_Contig279_20_8 and P_littoralis_Contig279_13_1) or (P_littoralis_Contig417_45_1 and P_littoralis_Contig224_30_1) or (P_littoralis_Contig315_42_1)

Subsystem: palmitate biosynthesis II (type II fatty acid synthase)